Organism: Arthrobacter subterraneus. Proteins placed by automatic annotation (unreviewed entries).

Sub-pathway: succinyl-CoA from 2-oxoglutarate (dehydrogenase route)
Step 1 of 1: dihydrolipoyllysine-residue succinyltransferase (EC 2.3.1.61); oxoglutarate dehydrogenase (succinyl-transferring) (EC 1.2.4.2). Genes: SAMN04488693_103223 (A0A1G8FWB9)
  N(6)-[(R)-dihydrolipoyl]-L-lysyl-[protein] + succinyl-CoA = N(6)-[(R)-S(8)-succinyldihydrolipoyl]-L-lysyl-[protein] + CoA [RHEA:15213]
  N(6)-[(R)-lipoyl]-L-lysyl-[protein] + 2-oxoglutarate + H(+) = N(6)-[(R)-S(8)-succinyldihydrolipoyl]-L-lysyl-[protein] + CO2 [RHEA:12188]

Sub-pathway: succinate from succinyl-CoA (ligase route)
Step 1 of 1: succinate--CoA ligase (ADP-forming) (EC 6.2.1.5); succinate--CoA ligase (GDP-forming) (EC 6.2.1.4). Genes: sucC (SAMN04488693_105172, A0A1G8HEK9), sucD (SAMN04488693_105171, A0A1G8HER9)
  succinate + ATP + CoA = succinyl-CoA + ADP + phosphate [RHEA:17661]
  GTP + succinate + CoA = succinyl-CoA + GDP + phosphate [RHEA:22120]

Sub-pathway: fumarate from succinate (eukaryal route)
Step 1 of 1: succinate dehydrogenase (EC 1.3.5.1). Genes: SAMN04488693_11429 (A0A1G8LL86)
  a quinone + succinate = fumarate + a quinol [RHEA:40523]

Sub-pathway: (S)-malate from fumarate
Step 1 of 1: fumarate hydratase (EC 4.2.1.2). Genes: fumC (SAMN04488693_108104, A0A1G8JA59)
  (S)-malate = fumarate + H2O [RHEA:12460]

Sub-pathway: oxaloacetate from (S)-malate (quinone route)
Step 1 of 1: malate dehydrogenase (quinone) (EC 1.1.5.4). Genes: mqo (SAMN04488693_103130, A0A1G8FN72)
  (S)-malate + a quinone = a quinol + oxaloacetate [RHEA:46012]

Sub-pathway: isocitrate from oxaloacetate
Step 1 of 2: citrate synthase (unknown stereospecificity) (EC 2.3.3.16); citrate (Si)-synthase (EC 2.3.3.1). Genes: SAMN04488693_101134 (A0A1G8C2V5), SAMN04488693_10242 (A0A1G8EAV7), SAMN04488693_12426 (A0A1G8NK53)
  oxaloacetate + acetyl-CoA + H2O = citrate + CoA + H(+) [RHEA:16845]
Step 2 of 2: aconitate hydratase (EC 4.2.1.3). Genes: SAMN04488693_10986 (A0A1G8JQF0), SAMN04488693_11320 (A0A1G8L5X8)
  citrate = D-threo-isocitrate [RHEA:10336]

Pathway: tricarboxylic acid cycle (carbohydrate metabolism) in Arthrobacter subterraneus.
